Organism: Perkinsus chesapeaki. Proteins placed by automatic annotation (unreviewed entries).

Sub-pathway: L-serine from 3-phospho-D-glycerate
Step 2 of 3: phosphoserine transaminase (EC 2.6.1.52). Genes: PSAT1_1 (FOL47_002814, A0A7J6MBF7)
  O-phospho-L-serine + 2-oxoglutarate = 3-phosphooxypyruvate + L-glutamate [RHEA:14329]

Pathway: L-serine biosynthesis (amino-acid biosynthesis) in Perkinsus chesapeaki.
